Organism: Christiangramia forsetii KT0803, genome GCF_000060345.1 (Bacteroidota); 17 of 23 orthologous groups of one pathway present.

- AroGA, 3-deoxy-D-arabino-heptulosonate 7-phosphate (DAHP) synthase (COG2876; EC 2.5.1.54): GFO_RS01640 (WP_011708267.1, 362 aa)
  D-erythrose 4-phosphate + phosphoenolpyruvate + H2O = 7-phospho-2-dehydro-3-deoxy-D-arabino-heptonate + phosphate
- AroB, 3-dehydroquinate synthetase (COG0337; EC 4.2.3.4): GFO_RS06995 (WP_011709377.1, 356 aa)
  7-phospho-2-dehydro-3-deoxy-D-arabino-heptonate = 3-dehydroquinate + phosphate
- AroQ, 3-dehydroquinate dehydratase (COG0757; EC 4.2.1.10): GFO_RS08765 (WP_011709745.1, 142 aa)
  3-dehydroquinate = 3-dehydroshikimate + H2O
- AroE, Shikimate 5-dehydrogenase (COG0169; EC 1.1.1.25): GFO_RS03640 (WP_011708680.1, 242 aa)
  shikimate + NADP(+) = 3-dehydroshikimate + NADPH + H(+)
- AroK, Shikimate kinase (COG0703; EC 2.7.1.71): GFO_RS11350 (WP_011710269.1, 173 aa)
  shikimate + ATP = 3-phosphoshikimate + ADP + H(+)
- AroA, 5-enolpyruvylshikimate-3-phosphate synthase (COG0128; EC 2.5.1.19): GFO_RS01680 (WP_011708275.1, 405 aa)
  3-phosphoshikimate + phosphoenolpyruvate = 5-O-(1-carboxyvinyl)-3-phosphoshikimate + phosphate
- AroC, Chorismate synthase (COG0082; EC 4.2.3.5): GFO_RS07640 (WP_011709508.1, 354 aa)
  5-O-(1-carboxyvinyl)-3-phosphoshikimate = chorismate + phosphate
- PheA, Chorismate mutase (COG1605; EC 5.4.99.5): GFO_RS01640 (WP_011708267.1, 362 aa)
  chorismate = prephenate
- PheA2, Prephenate dehydratase (COG0077; EC 4.2.1.51): GFO_RS01625 (WP_011708264.1, 275 aa)
  prephenate + H(+) = 3-phenylpyruvate + CO2 + H2O
- TyrA, Prephenate dehydrogenase (COG0287; EC 1.3.1.12): GFO_RS01635 (WP_011708266.1, 290 aa)
  prephenate + NAD(+) = 3-(4-hydroxyphenyl)pyruvate + CO2 + NADH
- TrpE, Anthranilate/para-aminobenzoate synthases component I (COG0147): GFO_RS10135 (WP_011710022.1, 430 aa), GFO_RS12565 (WP_011710527.1, 464 aa)
- PabA, Anthranilate/para-aminobenzoate synthase component II (glutamine amidotransferase) (COG0512): GFO_RS12570 (WP_049792134.1, 204 aa)
- TrpD, Anthranilate phosphoribosyltransferase glycosyltransferase domain (COG0547; EC 2.4.2.18): GFO_RS12575 (WP_011710529.1, 331 aa)
  N-(5-phospho-beta-D-ribosyl)anthranilate + diphosphate = 5-phospho-alpha-D-ribose 1-diphosphate + anthranilate
- TrpF, Phosphoribosylanthranilate isomerase (COG0135; EC 5.3.1.24): GFO_RS12585 (WP_148264689.1, 209 aa)
  N-(5-phospho-beta-D-ribosyl)anthranilate = 1-(2-carboxyphenylamino)-1-deoxy-D-ribulose 5-phosphate
- TrpC, Indole-3-glycerol phosphate synthase (COG0134; EC 4.1.1.48): GFO_RS12580 (WP_011710530.1, 262 aa)
  1-(2-carboxyphenylamino)-1-deoxy-D-ribulose 5-phosphate + H(+) = (1S,2R)-1-C-(indol-3-yl)glycerol 3-phosphate + CO2 + H2O
- TrpA, Tryptophan synthase alpha chain (COG0159; EC 4.2.1.20): GFO_RS12595 (WP_011710533.1, 256 aa)
  (1S,2R)-1-C-(indol-3-yl)glycerol 3-phosphate + L-serine = D-glyceraldehyde 3-phosphate + L-tryptophan + H2O
- TrpB, Tryptophan synthase beta chain (COG0133; EC 4.2.1.20): GFO_RS12590 (WP_011710532.1, 393 aa)
  (1S,2R)-1-C-(indol-3-yl)glycerol 3-phosphate + L-serine = D-glyceraldehyde 3-phosphate + L-tryptophan + H2O
Not found in this genome: AroG1 (COG0722), AroG2 (COG3200), AroD (COG0710), AroK2 (COG1685), AroH (COG4401), TrpB2 (COG1350)

Pathway or system: Aromatic amino acid biosynthesis.
